# DNA damage response > homologous recombination repair (HR) > DNA resection MRE11-RAD50-NBS1 (MRN) complex > component RAD50

Organism: Glycine max
Source: MapMan bin assignment (PLAZA 5.0)

Genes assigned to this bin (1):
- LOC100818545 (DNA repair protein RAD50)

Identifier: 14.3.3.2
Parent bin: DNA damage response > homologous recombination repair (HR) > DNA resection MRE11-RAD50-NBS1 (MRN) complex
